Pathway: Acarbose and validamycin biosynthesis - Vibrio nigripulchritudo
KEGG pathway vni00525
Organism: Vibrio nigripulchritudo (Prokaryotes > Bacteria > other Gammaproteobacteria > Vibrio)
Genes are placed on KEGG's reference pathway by orthology. The organism may not use every step.
Class: Metabolism > Biosynthesis of other secondary metabolites

Reactions
  D-Glucose 1-phosphate => dTDP-glucose. dTTP + D-Glucose 1-phosphate <=> Diphosphate + dTDP-glucose (R02328, EC 2.7.7.24). Catalysed by glucose-1-phosphate thymidylyltransferase: rmlA (VIBNI_A3645).
  dTDP-glucose => dTDP-4-oxo-6-deoxy-D-glucose. dTDP-glucose <=> dTDP-4-oxo-6-deoxy-D-glucose + H2O (R06513, EC 4.2.1.46). Catalysed by dTDP-glucose 4,6-dehydratase: rffG (VIBNI_A3646).
